Organism: Salvia bowleyana
Source: MapMan bin assignment (PLAZA 5.0)

Genes assigned to this bin (2):
- SalBow6G0691
- SalBow1G5715

MapMan bin: Vesicle trafficking > post-Golgi trafficking > clathrin coated vesicle (CCV) machinery > TPLATE cargo co-adaptor complex > component TML
Identifier: 22.3.1.7.2
Parent bin: Vesicle trafficking > post-Golgi trafficking > clathrin coated vesicle (CCV) machinery > TPLATE cargo co-adaptor complex
